Organism: Ananas comosus
Source: MapMan bin assignment (PLAZA 5.0)

Genes assigned to this bin (1):
- Aco012913

MapMan bin: External stimuli response > virus > tobamovirus multiplication > replication host factor (TOM2B)
Identifier: 26.11.2.3
Parent bin: External stimuli response > virus > tobamovirus multiplication
